NAD(+) biosynthesis in Oceanibacterium hippocampi

Class: Cofactor biosynthesis. Proteins placed by automatic annotation (unreviewed entries).

Sub-pathway: deamido-NAD(+) from nicotinate D-ribonucleotide
Step 1 of 1: nicotinate-nucleotide adenylyltransferase (EC 2.7.7.18). Genes: nadD (OCH7691_00218, A0A1Y5RCZ1)
  nicotinate beta-D-ribonucleotide + ATP + H(+) = deamido-NAD(+) + diphosphate [RHEA:22860]

Sub-pathway: NAD(+) from deamido-NAD(+) (L-Gln route)
Step 1 of 1: NAD(+) synthase (glutamine-hydrolyzing) (EC 6.3.5.1). Genes: nadE (OCH7691_02458, A0A1Y5T6K4)
  deamido-NAD(+) + L-glutamine + ATP + H2O = L-glutamate + AMP + diphosphate + NAD(+) + H(+) [RHEA:24384]

Sub-pathway: iminoaspartate from L-aspartate (dehydrogenase route)
Step 1 of 1: aspartate dehydrogenase (EC 1.4.1.21). Genes: nadX (OCH7691_02844, A0A1Y5TGC3)
  L-aspartate + NADP(+) + H2O = oxaloacetate + NH4(+) + NADPH + H(+) [RHEA:11784]
  L-aspartate + NAD(+) + H2O = oxaloacetate + NH4(+) + NADH + H(+) [RHEA:11788]

Sub-pathway: quinolinate from L-kynurenine
Step 2 of 3: kynureninase (EC 3.7.1.3). Genes: kynU (OCH7691_01235, A0A1Y5S579)
  L-kynurenine + H2O = anthranilate + L-alanine + H(+) [RHEA:16813]
  3-hydroxy-L-kynurenine + H2O = 3-hydroxyanthranilate + L-alanine + H(+) [RHEA:25143]
